Folate biosynthesis - Electrophorus electricus (electric eel)
KEGG pathway eee00790
Organism: Electrophorus electricus (electric eel) (Eukaryotes > Animals > Fishes > Gymnotiformes)
Derived from the reference map by orthology, which does not show that the pathway is active here.
Class: Metabolism > Metabolism of cofactors and vitamins

Tetrahydrobiopterin biosynthesis, GTP => BH4 (module M00842, complete in this genome)
1. GTP => Formamidopyrimidine nucleoside triphosphate. GTP + H2O <=> Formamidopyrimidine nucleoside triphosphate (R00428, EC 3.5.4.16). Catalysed by GTP cyclohydrolase IA: gch1 (113571132), gch2 (113572825).
2. Formamidopyrimidine nucleoside triphosphate => 2,5-Diaminopyrimidine nucleoside triphosphate. Formamidopyrimidine nucleoside triphosphate + H2O <=> 2,5-Diaminopyrimidine nucleoside triphosphate + Formate (R05046, EC 3.5.4.16). Catalysed by GTP cyclohydrolase IA: gch1, gch2.
3. 2,5-Diaminopyrimidine nucleoside triphosphate <=> 2,5-Diamino-6-(5'-triphosphoryl-3',4'-trihydroxy-2'-oxopentyl)-amino-4-oxopyrimidine (R05048, EC 3.5.4.16). Catalysed by GTP cyclohydrolase IA: gch1, gch2.
4. 2,5-Diamino-6-(5'-triphosphoryl-3',4'-trihydroxy-2'-oxopentyl)-amino-4-oxopyrimidine => 7,8-Dihydroneopterin 3'-triphosphate. 7,8-Dihydroneopterin 3'-triphosphate + H2O <=> 2,5-Diamino-6-(5'-triphosphoryl-3',4'-trihydroxy-2'-oxopentyl)-amino-4-oxopyrimidine (R04639, EC 3.5.4.16). Catalysed by GTP cyclohydrolase IA: gch1, gch2.
5. 7,8-Dihydroneopterin 3'-triphosphate => 6-Pyruvoyltetrahydropterin. 7,8-Dihydroneopterin 3'-triphosphate <=> 6-Pyruvoyltetrahydropterin + Triphosphate (R04286, EC 4.2.3.12). Catalysed by 6-pyruvoyltetrahydropterin/6-carboxytetrahydropterin synthase: 113570929, pts (113570942).
6. 6-Pyruvoyltetrahydropterin => Tetrahydrobiopterin. Tetrahydrobiopterin + 2 NADP+ <=> 6-Pyruvoyltetrahydropterin + 2 NADPH + 2 H+ (R08208, EC 1.1.1.153). Catalysed by sepiapterin reductase: spra (113583940).

Tetrahydrofolate biosynthesis, GTP => THF (module M00126, partly present)
1. GTP => Formamidopyrimidine nucleoside triphosphate. Reaction R00428 (gch1, gch2), as in step 1 of module M00842.
2. Formamidopyrimidine nucleoside triphosphate => 2,5-Diaminopyrimidine nucleoside triphosphate. Reaction R05046 (gch1, gch2), as in step 2 of module M00842.
3. 2,5-Diaminopyrimidine nucleoside triphosphate => 2,5-Diamino-6-(5'-triphosphoryl-3',4'-trihydroxy-2'-oxopentyl)-amino-4-oxopyrimidine. Reaction R05048 (gch1, gch2), as in step 3 of module M00842.
4. 2,5-Diamino-6-(5'-triphosphoryl-3',4'-trihydroxy-2'-oxopentyl)-amino-4-oxopyrimidine => 7,8-Dihydroneopterin 3'-triphosphate. Reaction R04639 (gch1, gch2), as in step 4 of module M00842.
5. 7,8-Dihydroneopterin 3'-triphosphate => Dihydroneopterin phosphate. Reaction R04638. No gene is listed for this step.
6. Dihydroneopterin phosphate => 7,8-Dihydroneopterin. Reaction R04621. No gene is listed for this step.
* Alternative to steps 5-6: 7,8-Dihydroneopterin 3'-triphosphate => 7,8-Dihydroneopterin. 7,8-Dihydroneopterin 3'-triphosphate + 3 H2O <=> 7,8-Dihydroneopterin + 3 Orthophosphate (R04620, EC 3.1.3.1). Catalysed by alkaline phosphatase: alpi.1 (113585738), alpi.2 (113585746), alpl (113586394).
7. 7,8-Dihydroneopterin => 6-(Hydroxymethyl)-7,8-dihydropterin. Reaction R03504. No gene is listed for this step.
8. 6-(Hydroxymethyl)-7,8-dihydropterin => 6-Hydroxymethyl-7,8-dihydropterin diphosphate. Reaction R03503. No gene is listed for this step.
9. From the product of step 7: 6-(Hydroxymethyl)-7,8-dihydropterin => Dihydropteroate. Reaction R03066. No gene is listed for this step.
10. From the product of step 8: 6-Hydroxymethyl-7,8-dihydropterin diphosphate => Dihydropteroate. Reaction R03067. No gene is listed for this step.
11. Dihydropteroate => Dihydrofolate. ATP + Dihydropteroate + L-Glutamate <=> ADP + Orthophosphate + Dihydrofolate (R02237, EC 6.3.2.17). Catalysed by folylpolyglutamate synthase: fpgs (113591313).
12. Dihydrofolate <=> Tetrahydrofolate. Tetrahydrofolate + NAD+ <=> Dihydrofolate + NADH + H+ (R00936, EC 1.5.1.3). Catalysed by dihydrofolate reductase: dhfr (113583519), zgc:153031 (113592088). Alternatively: Tetrahydrofolate + NADP+ <=> Dihydrofolate + NADPH + H+ (R00939, EC 1.5.1.3). Catalysed by dihydrofolate reductase: dhfr, zgc:153031.

Molybdenum cofactor biosynthesis, GTP => molybdenum cofactor (module M00880, partly present)
1. GTP => (8S)-3',8-Cyclo-7,8-dihydroguanosine 5'-triphosphate. Reaction R09394. No gene is listed for this step.
2. (8S)-3',8-Cyclo-7,8-dihydroguanosine 5'-triphosphate => Precursor Z. Reaction R11372. No gene is listed for this step.
3. Precursor Z => Molybdopterin. Precursor Z + 2 Thiocarboxy-[sulfur-carrier protein] <=> Molybdopterin + 2 Sulfur-carrier protein (R09395, EC 2.8.1.12). Catalysed by molybdopterin synthase catalytic subunit: 113576233.
4. Molybdopterin => Adenylated molybdopterin. ATP + Molybdopterin <=> Diphosphate + Adenylated molybdopterin (R09726, EC 2.7.7.75). Catalysed by gephyrin: gphna (113579861), gphnb (113580794).
5. Adenylated molybdopterin => Molybdoenzyme molybdenum cofactor. Adenylated molybdopterin + Molybdate <=> Molybdoenzyme molybdenum cofactor + AMP + H2O (R09735, EC 2.10.1.1). Catalysed by gephyrin: gphna, gphnb.

Further reactions
* 7,8-Dihydroneopterin 3'-triphosphate => 6-Carboxy-5,6,7,8-tetrahydropterin. 7,8-Dihydroneopterin 3'-triphosphate + H2O <=> 6-Carboxy-5,6,7,8-tetrahydropterin + Acetaldehyde + Triphosphate (R09959, EC 4.1.2.50). Catalysed by 6-pyruvoyltetrahydropterin/6-carboxytetrahydropterin synthase: 113570929, pts.
* Dihydrofolate <=> Folate. Dihydrofolate + NAD+ <=> Folate + NADH + H+ (R02235, EC 1.5.1.3). Catalysed by dihydrofolate reductase: dhfr, zgc:153031.
* Folate => Tetrahydrofolate. Tetrahydrofolate + 2 NAD+ <=> Folate + 2 NADH + 2 H+ (R00937, EC 1.5.1.3). Catalysed by dihydrofolate reductase: dhfr, zgc:153031.
* Tetrahydrofolate <=> THF-L-glutamate. ATP + Tetrahydrofolate + L-Glutamate <=> ADP + Orthophosphate + THF-L-glutamate (R00942, EC 6.3.2.17). Catalysed by folylpolyglutamate synthase: fpgs.
* Folate => Tetrahydrofolate. Tetrahydrofolate + 2 NADP+ <=> Folate + 2 NADPH + 2 H+ (R00940, EC 1.5.1.3). Catalysed by dihydrofolate reductase: dhfr, zgc:153031.
* Dihydrofolate <=> Folate. Dihydrofolate + NADP+ <=> Folate + NADPH + H+ (R02236, EC 1.5.1.3). Catalysed by dihydrofolate reductase: dhfr, zgc:153031.
* 6-Pyruvoyltetrahydropterin => 6-Lactoyl-5,6,7,8-tetrahydropterin. 6-Lactoyl-5,6,7,8-tetrahydropterin + NADP+ <=> 6-Pyruvoyltetrahydropterin + NADPH + H+ (R04285, EC 1.1.1.184, 1.1.1.21). Catalysed by aldehyde reductase: akr1b1.2 (113587784); carbonyl reductase 1: cbr1 (113577487).
* 6-Lactoyl-5,6,7,8-tetrahydropterin => Tetrahydrobiopterin. Tetrahydrobiopterin + NADP+ <=> 6-Lactoyl-5,6,7,8-tetrahydropterin + NADPH + H+ (R01813, EC 1.1.1.153). Catalysed by sepiapterin reductase: spra.
* Tetrahydrobiopterin => 4a-Hydroxytetrahydrobiopterin. L-Phenylalanine + Tetrahydrobiopterin + Oxygen <=> L-Tyrosine + 4a-Hydroxytetrahydrobiopterin (R07211, EC 1.14.16.1). Catalysed by phenylalanine-4-hydroxylase: pah (113584588).
* 4a-Hydroxytetrahydrobiopterin => Dihydrobiopterin. 4a-Hydroxytetrahydrobiopterin <=> Dihydrobiopterin + H2O (R04734, EC 4.2.1.96). Catalysed by 4a-hydroxytetrahydrobiopterin dehydratase: pcbd1 (113585226), 113592133.
* Dihydrobiopterin <=> Tetrahydrobiopterin. Dihydrobiopterin + NADH + H+ <=> Tetrahydrobiopterin + NAD+ (R01793, EC 1.5.1.34). Catalysed by dihydropteridine reductase: qdpra (113570776), qdprb.1 (113587698).
* Tetrahydrobiopterin => 4a-Hydroxytetrahydrobiopterin. L-Tyrosine + Tetrahydrobiopterin + Oxygen <=> 3,4-Dihydroxy-L-phenylalanine + 4a-Hydroxytetrahydrobiopterin (R07212, EC 1.14.16.2). Catalysed by tyrosine 3-monooxygenase: th2 (113584590), th (113589509).
* Tetrahydrobiopterin => 4a-Hydroxytetrahydrobiopterin. L-Tryptophan + Tetrahydrobiopterin + Oxygen <=> 5-Hydroxy-L-tryptophan + 4a-Hydroxytetrahydrobiopterin (R07213, EC 1.14.16.4). Catalysed by tryptophan 5-monooxygenase: tph1b (113582098), tph2 (113582294), tph1a (113584487).
* Dihydrobiopterin <=> Tetrahydrobiopterin. Dihydrobiopterin + NADPH + H+ <=> Tetrahydrobiopterin + NADP+ (R01794, EC 1.5.1.34). Catalysed by dihydropteridine reductase: qdpra, qdprb.1.
* 7,8-Dihydrobiopterin => Tetrahydrobiopterin. Tetrahydrobiopterin + NADP+ <=> 7,8-Dihydrobiopterin + NADPH + H+ (R11765, EC 1.5.1.3). Catalysed by dihydrofolate reductase: dhfr, zgc:153031.
* Sepiapterin => 7,8-Dihydrobiopterin. 7,8-Dihydrobiopterin + NADP+ <=> Sepiapterin + NADPH + H+ (R02975, EC 1.1.1.153, 1.1.1.184). Catalysed by sepiapterin reductase: spra; carbonyl reductase 1: cbr1.
* 6-Pyruvoyltetrahydropterin => 6-(1'-Hydroxy-2'-oxopropyl)-tetrahydropterin. 6-(1'-Hydroxy-2'-oxopropyl)-tetrahydropterin + NADP+ <=> 6-Pyruvoyltetrahydropterin + NADPH + H+ (R11763, EC 1.1.1.153). Catalysed by sepiapterin reductase: spra.
* 6-(1'-Hydroxy-2'-oxopropyl)-tetrahydropterin => Tetrahydrobiopterin. Tetrahydrobiopterin + NADP+ <=> 6-(1'-Hydroxy-2'-oxopropyl)-tetrahydropterin + NADPH + H+ (R11764, EC 1.1.1.21). Catalysed by aldehyde reductase: akr1b1.2.
* Molybdoenzyme molybdenum cofactor => Thio-molybdenum cofactor. Molybdoenzyme molybdenum cofactor + L-Cysteine + Reduced acceptor + H+ <=> Thio-molybdenum cofactor + L-Alanine + H2O + Acceptor (R11583, EC 2.8.1.9). Catalysed by molybdenum cofactor sulfurtransferase: mocos (113587070).
* THF-polyglutamate <=> THF-polyglutamate. ATP + THF-polyglutamate(n) + L-Glutamate <=> ADP + Orthophosphate + THF-polyglutamate(n+1) (R04241, EC 6.3.2.17). Catalysed by folylpolyglutamate synthase: fpgs.
* THF-polyglutamate => Tetrahydrofolate. THF-polyglutamate + (n-1) H2O <=> Tetrahydrofolate + (n-1) L-Glutamate (R04242, EC 3.4.19.9). Catalysed by gamma-glutamyl hydrolase: ggh (113579324), zgc:171566 (113583714), gghl (113590246).

Modules complete in this genome
* Tetrahydrobiopterin biosynthesis, GTP => BH4 (M00842)
